Trehalose biosynthesis in Microlunatus soli

Class: Glycan biosynthesis. Proteins placed by automatic annotation (unreviewed entries).

Member: trehalose-phosphatase (EC 3.1.3.12). Genes: SAMN04489812_4830 (A0A1H1YWQ4)
  alpha,alpha-trehalose 6-phosphate + H2O = alpha,alpha-trehalose + phosphate [RHEA:23420]
Other members. Genes: SAMN04489812_3608 (A0A1H1WFY2)
